A KEGG organism pathway
Organism: Nocardioides bizhenqiangii (Prokaryotes > Bacteria > Actinomycetota > Nocardioides)
Genes are placed on KEGG's reference pathway by orthology. The organism may not use every step.
Only part of this genome's gene assignments is listed here.

Interactions and regulation (reference wiring, genes placed by orthology)
  D-Ribose activates SHK19_03285 [rbsB].

Genes
  SHK19_03285: substrate-binding domain-containing protein [K10439]

This pathway is Bacterial chemotaxis - Nocardioides bizhenqiangii.
KEGG pathway nbi02030
Class: Cellular Processes > Cell motility
